MapMan bin: Cellular respiration > oxidative phosphorylation > NADH dehydrogenase complex > non-core modules > beta subcomplex > component NDUFB8
Species: Dioscorea dumetorum
Database: MapMan bin assignment (PLAZA 5.0)
Identifier: 2.4.1.4.2.6
Parent bin: Cellular respiration > oxidative phosphorylation > NADH dehydrogenase complex > non-core modules > beta subcomplex

Genes assigned to this bin (2):
- DDU593G0003
- DDU748G0012
